Phospholipid metabolism in Kandleria vitulina DSM 20405

Class: Lipid metabolism. Proteins placed by automatic annotation (unreviewed entries).

Member: acyl phosphate:glycerol-3-phosphate acyltransferase (EC 2.3.1.275). Genes: plsY (IV49_GL001213, A0A0R2HDN9)
  an acyl phosphate + sn-glycerol 3-phosphate = a 1-acyl-sn-glycero-3-phosphate + phosphate [RHEA:34075]
Member: phosphate acyltransferase (EC 2.3.1.274). Genes: plsX (IV49_GL001902, A0A0R2HDD7)
  a fatty acyl-[ACP] + phosphate = an acyl phosphate + holo-[ACP] [RHEA:42292]
